Organism: Gorilla gorilla gorilla. Proteins placed by automatic annotation (unreviewed entries).

Sub-pathway: GMP from XMP (L-Gln route)
Step 1 of 1: GMP synthase (glutamine-hydrolyzing) (EC 6.3.5.2). Genes: GMPS (G3RLL6)
  XMP + L-glutamine + ATP + H2O = GMP + L-glutamate + AMP + diphosphate + 2 H(+) [RHEA:11680]

Pathway: GMP biosynthesis (purine metabolism) in Gorilla gorilla gorilla.
